# D-Amino acid metabolism - Rubrobacter xylanophilus
KEGG pathway rxy00470
Organism: Rubrobacter xylanophilus (Prokaryotes > Bacteria > Actinomycetota > Rubrobacter)
Genes are placed on KEGG's reference pathway by orthology. The organism may not use every step.
Class: Metabolism > Metabolism of other amino acids

[Reactions]
- 1-Pyrroline-4-hydroxy-2-carboxylate => 2,5-Dioxopentanoate. 1-Pyrroline-4-hydroxy-2-carboxylate + H2O <=> 2,5-Dioxopentanoate + Ammonia (R02280, EC 3.5.4.22). Catalysed by 1-pyrroline-4-hydroxy-2-carboxylate deaminase: Rxyl_2258.
- cis-4-Hydroxy-D-proline => 1-Pyrroline-4-hydroxy-2-carboxylate. cis-4-Hydroxy-D-proline + Oxygen <=> 1-Pyrroline-4-hydroxy-2-carboxylate + Hydrogen peroxide (R04221, EC 1.4.3.3). Catalysed by D-amino-acid oxidase: Rxyl_0526.
- D-Ornithine => 5-Amino-2-oxopentanoic acid. D-Ornithine + H2O + Oxygen <=> 5-Amino-2-oxopentanoic acid + Ammonia + Hydrogen peroxide (R02457, EC 1.4.3.3). Catalysed by D-amino-acid oxidase: Rxyl_0526.
- D-Arginine => 5-Guanidino-2-oxopentanoate. D-Arginine + H2O + Oxygen <=> 5-Guanidino-2-oxopentanoate + Ammonia + Hydrogen peroxide (R02923, EC 1.4.3.3). Catalysed by D-amino-acid oxidase: Rxyl_0526.
- L-Alanine <=> D-Alanine (R00401, EC 5.1.1.1). Catalysed by alanine racemase: Rxyl_0804.
- D-Alanine => D-Alanyl-D-alanine. ATP + 2 D-Alanine <=> ADP + Orthophosphate + D-Alanyl-D-alanine (R01150, EC 6.3.2.4). Catalysed by D-alanine-D-alanine ligase: Rxyl_2329, Rxyl_2952.
- D-Glutamine => D-Glutamate. D-Glutamine + H2O <=> D-Glutamate + Ammonia (R01579, EC 3.5.1.2). Catalysed by phosphoribosylformylglycinamidine synthase subunit PurQ / glutaminase: Rxyl_0995.
- D-Glutamate => UDP-N-acetylmuramoyl-L-alanyl-D-glutamate. ATP + UDP-N-acetylmuramoyl-L-alanine + D-Glutamate <=> ADP + Orthophosphate + UDP-N-acetylmuramoyl-L-alanyl-D-glutamate (R02783, EC 6.3.2.9). Catalysed by UDP-N-acetylmuramoylalanine--D-glutamate ligase: Rxyl_1495.
- D-Glutamate => N-Acetyl-D-glutamate. D-Glutamate + Acetyl-CoA <=> N-Acetyl-D-glutamate + CoA (R13096, EC 2.3.1.-). Catalysed by D-glutamate N-acetyltransferase: Rxyl_2779.
- N-Acetyl-D-glutamate <=> N-Acetyl-L-glutamate (R13097, EC 5.1.1.25). Catalysed by L-Ala-D/L-Glu epimerase / N-acetyl-D-glutamate racemase: Rxyl_2780.
- L-Glutamate <=> D-Glutamate (R00260, EC 5.1.1.3). Catalysed by glutamate racemase: Rxyl_1602.
- D-Phenylalanine => Phenylpyruvate. D-Phenylalanine + H2O + Quinone <=> Phenylpyruvate + Ammonia + Hydroquinone (R01374, EC 1.4.5.1). Catalysed by D-amino-acid dehydrogenase: Rxyl_1818, Rxyl_2256.
- L-Proline <=> D-Proline (R01255, EC 5.1.1.4). Catalysed by proline racemase: Rxyl_2251, Rxyl_2259.
- D-Proline => 5-Aminopentanoate. 5-Aminopentanoate <=> D-Proline (R02825, EC 1.21.4.1). Catalysed by D-proline reductase (dithiol) PrdB: Rxyl_2192.
- D-Proline => 1-Pyrroline-2-carboxylate. D-Proline + Oxygen <=> 1-Pyrroline-2-carboxylate + Hydrogen peroxide (R02894, EC 1.4.3.3). Catalysed by D-amino-acid oxidase: Rxyl_0526.
- LL-2,6-Diaminoheptanedioate <=> meso-2,6-Diaminoheptanedioate (R02735, EC 5.1.1.7). Catalysed by diaminopimelate epimerase: Rxyl_0095.
- meso-2,6-Diaminoheptanedioate => L-Lysine. meso-2,6-Diaminoheptanedioate <=> L-Lysine + CO2 (R00451, EC 4.1.1.20). Catalysed by diaminopimelate decarboxylase: Rxyl_0075.
